Quinolate metabolism in Anas platyrhynchos platyrhynchos

Class: Secondary metabolite metabolism. Proteins placed by automatic annotation (unreviewed entries).

Member: aminocarboxymuconate-semialdehyde decarboxylase (EC 4.1.1.45). Genes: ACMSD (U3J2F6)
  (2Z,4Z)-2-amino-3-carboxymuconate 6-semialdehyde + H(+) = 2-aminomuconate 6-semialdehyde + CO2 [RHEA:16557]
